Lysine biosynthesis - Neptunomonas concharum
KEGG pathway ncu00300
Organism: Neptunomonas concharum (Prokaryotes > Bacteria > other Gammaproteobacteria > Neptunomonas)
Projected from a reference pathway through KEGG orthologs, so not all of it need apply to this organism.
Class: Metabolism > Amino acid metabolism

[Lysine biosynthesis, succinyl-DAP pathway, aspartate => lysine (module M00016, complete in this genome)]
(1) L-Aspartate => 4-Phospho-L-aspartate. ATP + L-Aspartate <=> ADP + 4-Phospho-L-aspartate (R00480, EC 2.7.2.4). Catalysed by aspartate kinase: F0U83_00800, F0U83_02930.
(2) 4-Phospho-L-aspartate => L-Aspartate 4-semialdehyde. L-Aspartate 4-semialdehyde + Orthophosphate + NADP+ <=> 4-Phospho-L-aspartate + NADPH + H+ (R02291, EC 1.2.1.11). Catalysed by aspartate-semialdehyde dehydrogenase: F0U83_09685, asd (F0U83_09690).
(3) L-Aspartate 4-semialdehyde => (2S,4S)-4-Hydroxy-2,3,4,5-tetrahydrodipicolinate. L-Aspartate 4-semialdehyde + Pyruvate <=> (2S,4S)-4-Hydroxy-2,3,4,5-tetrahydrodipicolinate + H2O (R10147, EC 4.3.3.7). Catalysed by 4-hydroxy-tetrahydrodipicolinate synthase: F0U83_07125.
(4) (2S,4S)-4-Hydroxy-2,3,4,5-tetrahydrodipicolinate => 2,3,4,5-Tetrahydrodipicolinate. 2,3,4,5-Tetrahydrodipicolinate + NAD+ + H2O <=> (2S,4S)-4-Hydroxy-2,3,4,5-tetrahydrodipicolinate + NADH + H+ (R04198, EC 1.17.1.8). Catalysed by 4-hydroxy-tetrahydrodipicolinate reductase: dapB (F0U83_02250). Alternatively: 2,3,4,5-Tetrahydrodipicolinate + NADP+ + H2O <=> (2S,4S)-4-Hydroxy-2,3,4,5-tetrahydrodipicolinate + NADPH + H+ (R04199, EC 1.17.1.8). Catalysed by 4-hydroxy-tetrahydrodipicolinate reductase: dapB.
(5) 2,3,4,5-Tetrahydrodipicolinate => N-Succinyl-2-L-amino-6-oxoheptanedioate. Succinyl-CoA + 2,3,4,5-Tetrahydrodipicolinate + H2O <=> CoA + N-Succinyl-2-L-amino-6-oxoheptanedioate (R04365, EC 2.3.1.117). Catalysed by 2,3,4,5-tetrahydropyridine-2,6-dicarboxylate N-succinyltransferase: dapD (F0U83_13955).
(6) N-Succinyl-2-L-amino-6-oxoheptanedioate <=> N-Succinyl-LL-2,6-diaminoheptanedioate. N-Succinyl-LL-2,6-diaminoheptanedioate + 2-Oxoglutarate <=> N-Succinyl-2-L-amino-6-oxoheptanedioate + L-Glutamate (R04475, EC 2.6.1.17). Catalysed by acetylornithine/N-succinyldiaminopimelate aminotransferase: F0U83_11925; N-succinyldiaminopimelate aminotransferase: dapC (F0U83_13945).
(7) N-Succinyl-LL-2,6-diaminoheptanedioate => LL-2,6-Diaminoheptanedioate. N-Succinyl-LL-2,6-diaminoheptanedioate + H2O <=> Succinate + LL-2,6-Diaminoheptanedioate (R02734, EC 3.5.1.18). Catalysed by succinyl-diaminopimelate desuccinylase: dapE (F0U83_13960).
(8) LL-2,6-Diaminoheptanedioate <=> meso-2,6-Diaminoheptanedioate (R02735, EC 5.1.1.7). Catalysed by diaminopimelate epimerase: dapF (F0U83_01380).
(9) meso-2,6-Diaminoheptanedioate => L-Lysine. meso-2,6-Diaminoheptanedioate <=> L-Lysine + CO2 (R00451, EC 4.1.1.20). Catalysed by diaminopimelate decarboxylase: lysA (F0U83_01375), F0U83_03845.

[Further reactions]
2-Oxoadipate <=> L-2-Aminoadipate. L-2-Aminoadipate + 2-Oxoglutarate <=> 2-Oxoadipate + L-Glutamate (R01939, EC 2.6.1.39). Catalysed by 2-aminoadipate transaminase: F0U83_01795.
meso-2,6-Diaminoheptanedioate => UDP-N-acetylmuramoyl-L-alanyl-gamma-D-glutamyl-meso-2,6-diaminopimelate. ATP + UDP-N-acetylmuramoyl-L-alanyl-D-glutamate + meso-2,6-Diaminoheptanedioate <=> ADP + Orthophosphate + UDP-N-acetylmuramoyl-L-alanyl-gamma-D-glutamyl-meso-2,6-diaminopimelate (R02788, EC 6.3.2.13). Catalysed by UDP-N-acetylmuramoyl-L-alanyl-D-glutamate--2,6-diaminopimelate ligase: F0U83_04495.
UDP-N-acetylmuramoyl-L-alanyl-gamma-D-glutamyl-meso-2,6-diaminopimelate => UDP-N-acetylmuramoyl-L-alanyl-D-glutamyl-6-carboxy-L-lysyl-D-alanyl-D-alanine. ATP + UDP-N-acetylmuramoyl-L-alanyl-gamma-D-glutamyl-meso-2,6-diaminopimelate + D-Alanyl-D-alanine <=> ADP + Orthophosphate + UDP-N-acetylmuramoyl-L-alanyl-D-glutamyl-6-carboxy-L-lysyl-D-alanyl-D-alanine (R04617, EC 6.3.2.10). Catalysed by UDP-N-acetylmuramoyl-tripeptide--D-alanyl-D-alanine ligase: murF (F0U83_04500).
L-Homoserine <=> L-Aspartate 4-semialdehyde. L-Homoserine + NAD+ <=> L-Aspartate 4-semialdehyde + NADH + H+ (R01773, EC 1.1.1.3). Catalysed by homoserine dehydrogenase: F0U83_02405.
L-Homoserine <=> L-Aspartate 4-semialdehyde. L-Homoserine + NADP+ <=> L-Aspartate 4-semialdehyde + NADPH + H+ (R01775, EC 1.1.1.3). Catalysed by homoserine dehydrogenase: F0U83_02405.

[Modules complete in this genome]
Lysine biosynthesis, succinyl-DAP pathway, aspartate => lysine (M00016)
